A KEGG organism pathway
Organism: Dichomitus squalens (Eukaryotes > Fungi > Basidiomycetes > Agaricomycetes)
Projected from a reference pathway through KEGG orthologs, so not all of it need apply to this organism.

Interactions and regulation (reference wiring, genes placed by orthology)
* Key: -> activation, -| inhibition, => induced expression, =| repressed expression, --- binding, -+- dissociation, ..> indirect effect, -/- lost interaction, ... state change.
* DICSQDRAFT_133266 [KRAS]/DICSQDRAFT_130749 [KRAS] -> DICSQDRAFT_70031 [PKA]/DICSQDRAFT_97125 [PKA]
* DICSQDRAFT_70031 [PKA]/DICSQDRAFT_97125 [PKA] -| DICSQDRAFT_183993 [ULK2]; DICSQDRAFT_101697 [ATG13] (phosphorylation, indirect effect)
* DICSQDRAFT_101697 [ATG13] -> DICSQDRAFT_49048 [ATG9]; DICSQDRAFT_183993 [ULK2]; DICSQDRAFT_99935 [ATG17]
* DICSQDRAFT_183993 [ULK2] -> DICSQDRAFT_49048 [ATG9]; DICSQDRAFT_143230 [ATG2] (phosphorylation)
* DICSQDRAFT_143230 [ATG2] -> DICSQDRAFT_49048 [ATG9]; DICSQDRAFT_139643 [WIPI1_2]
* DICSQDRAFT_49048 [ATG9] --- DICSQDRAFT_152712 [ATG27]; DICSQDRAFT_156224 [ATG11]
* DICSQDRAFT_49048 [ATG9] -> DICSQDRAFT_139643 [WIPI1_2]
* DICSQDRAFT_99935 [ATG17] -> DICSQDRAFT_49048 [ATG9]
* DICSQDRAFT_131743 [RAPTOR] --- DICSQDRAFT_145032 [MTOR]
* DICSQDRAFT_132187 [MLST8] --- DICSQDRAFT_145032 [MTOR]
* the complex of DICSQDRAFT_183993 [ULK2] + DICSQDRAFT_158791 [SNF1] + DICSQDRAFT_53075 [SAK1] -> DICSQDRAFT_158791 [SNF1] (phosphorylation)
* DICSQDRAFT_158791 [SNF1] -> DICSQDRAFT_183993 [ULK2] (indirect effect)
* DICSQDRAFT_91294 [ACTR2] group (DICSQDRAFT_91294 [ACTR2], DICSQDRAFT_144417 [ACTR3], DICSQDRAFT_63292 [ARPC5], DICSQDRAFT_79101 [ARPC4], DICSQDRAFT_146673 [ARPC3], DICSQDRAFT_48892 [ARPC1A_B], DICSQDRAFT_150746 [ARPC2]) -> DICSQDRAFT_156224 [ATG11]
* DICSQDRAFT_141043 [SPT]/DICSQDRAFT_59923 [SPT] -| the complex of DICSQDRAFT_131743 [RAPTOR] + DICSQDRAFT_145032 [MTOR] + DICSQDRAFT_132187 [MLST8]
* the complex of DICSQDRAFT_131743 [RAPTOR] + DICSQDRAFT_145032 [MTOR] + DICSQDRAFT_132187 [MLST8] -> DICSQDRAFT_147223 [SCH9] (phosphorylation)
* the complex of DICSQDRAFT_131743 [RAPTOR] + DICSQDRAFT_145032 [MTOR] + DICSQDRAFT_132187 [MLST8] -| DICSQDRAFT_101697 [ATG13] (phosphorylation)
* DICSQDRAFT_147223 [SCH9] -| DICSQDRAFT_155239 [RIM15]
* the complex of DICSQDRAFT_59990 [EIF2AK4] + DICSQDRAFT_132558 [EIF2S1] + DICSQDRAFT_131743 [RAPTOR] + DICSQDRAFT_145032 [MTOR] + DICSQDRAFT_132187 [MLST8] -| DICSQDRAFT_59990 [EIF2AK4] (phosphorylation)
* DICSQDRAFT_59990 [EIF2AK4] -> DICSQDRAFT_132558 [EIF2S1] (phosphorylation)
* DICSQDRAFT_100187 [PPP2C] -| DICSQDRAFT_183993 [ULK2] (dephosphorylation, indirect effect)
* DICSQDRAFT_99433 [BECN] --- DICSQDRAFT_99615 [PIK3C3]
* DICSQDRAFT_99615 [PIK3C3] -> 1-Phosphatidyl-D-myo-inositol (phosphorylation)
* DICSQDRAFT_93805 [IPMK] -| 1-Phosphatidyl-1D-myo-inositol 3-phosphate (indirect effect)
* 1-Phosphatidyl-1D-myo-inositol 3-phosphate -> DICSQDRAFT_139643 [WIPI1_2]
* DICSQDRAFT_105565 [PIK3R4] -> DICSQDRAFT_99615 [PIK3C3]
* DICSQDRAFT_98235 [MTMR6_7_8] -> 1-Phosphatidyl-1D-myo-inositol 3-phosphate (dephosphorylation)
* DICSQDRAFT_83614 [IP6K] -| 1-Phosphatidyl-1D-myo-inositol 3-phosphate (indirect effect)
* DICSQDRAFT_174301 [ATG7] -> DICSQDRAFT_97030 [GABARAP]
* DICSQDRAFT_107561 [ATG5] -> DICSQDRAFT_97030 [GABARAP] (indirect effect)
* DICSQDRAFT_107561 [ATG5] -> DICSQDRAFT_133041 [ATG3]
* DICSQDRAFT_133041 [ATG3] -> DICSQDRAFT_97030 [GABARAP]
* DICSQDRAFT_113447 [ATG4] -> DICSQDRAFT_97030 [GABARAP]
* DICSQDRAFT_113447 [ATG4] -| the complex of Phosphatidylethanolamine + DICSQDRAFT_97030 [GABARAP]

Genes
* DICSQDRAFT_133266: ras protein [K07827]
* DICSQDRAFT_130749: ras protein [K07827]
* DICSQDRAFT_70031: kinase-like protein [K04345; EC 2.7.11.11]
* DICSQDRAFT_97125: cAMP dependent protein kinase [K04345; EC 2.7.11.11]
* DICSQDRAFT_53075: kinase-like protein [K21157; EC 2.7.11.1]
* DICSQDRAFT_158791: snf 1 [K12761; EC 2.7.11.1]
* DICSQDRAFT_183993: kinase-like protein [K08269; EC 2.7.11.1]
* DICSQDRAFT_101697: hypothetical protein [K08331]
* DICSQDRAFT_99935: hypothetical protein [K08329]
* DICSQDRAFT_49048: APG9-domain-containing protein [K17907]
* DICSQDRAFT_143230: hypothetical protein [K17906]
* DICSQDRAFT_139643: WD40 repeat-like protein [K17908]
* DICSQDRAFT_152712: hypothetical protein [K21141]
* DICSQDRAFT_156224: hypothetical protein [K08330]
* DICSQDRAFT_91294: Actin/actin-like protein [K17260]
* DICSQDRAFT_144417: Actin/actin-like protein [K18584]
* DICSQDRAFT_48892: WD40 repeat-like protein [K05757]
* DICSQDRAFT_150746: actin-like protein ARPC2 [K05758]
* DICSQDRAFT_146673: ARP2/3 complex 21 kDa subunit [K05756]
* DICSQDRAFT_79101: actin-like protein ARPC3 [K05755]
* DICSQDRAFT_63292: arp2/3 complex 16 kDa subunit [K05754]
* DICSQDRAFT_147223: serine/threonine protein kinase [K19800; EC 2.7.11.1]
* DICSQDRAFT_141043: serine palmitoyltransferase [K00654; EC 2.3.1.50]
* DICSQDRAFT_59923: serine palmitoyltransferase 2 [K00654; EC 2.3.1.50]
* DICSQDRAFT_131743: hypothetical protein [K07204]
* DICSQDRAFT_145032: atypical/PIKK/FRAP protein kinase [K07203; EC 2.7.11.1]
* DICSQDRAFT_132187: WD40 repeat-like protein [K08266]
* DICSQDRAFT_100187: serine threonine protein phosphatase 2A [K04382; EC 3.1.3.16]
* DICSQDRAFT_85215: type 2A phosphatase activator TIP41 [K17607]
* DICSQDRAFT_155239: hypothetical protein [K12767; EC 2.7.11.36]
* DICSQDRAFT_59990: Serine/threonine-protein kinase [K16196; EC 2.7.11.1]
* DICSQDRAFT_132558: eukaryotic translation initiation factor 2 subunit alpha [K03237]
* DICSQDRAFT_128874: Pkinase-domain-containing protein [K06655; EC 2.7.11.22]
* DICSQDRAFT_132894: hypothetical protein [K21197]
* DICSQDRAFT_97030: symbiosis-like protein [K08341]
* DICSQDRAFT_99433: APG6-domain-containing protein [K08334]
* DICSQDRAFT_105565: hypothetical protein [K08333; EC 2.7.11.1]
* DICSQDRAFT_99615: atypical/PIKK/PI3K protein kinase [K00914; EC 2.7.1.137]
* DICSQDRAFT_93805: SAICAR synthase-like protein [K00915; EC 2.7.1.140, 2.7.1.151]
* DICSQDRAFT_83614: SAICAR synthase-like protein [K07756; EC 2.7.4.21]
* DICSQDRAFT_98235: phosphatases II [K18083; EC 3.1.3.64, 3.1.3.95]
* DICSQDRAFT_174301: E1-like protein-activating [K08337]
* DICSQDRAFT_103431: hypothetical protein [K17888]
* DICSQDRAFT_107561: hypothetical protein [K08339]
* DICSQDRAFT_133041: hypothetical protein [K08343]
* DICSQDRAFT_113447: hypothetical protein [K08342; EC 3.4.22.-]
* DICSQDRAFT_164482: Phox-like protein [K08502]
* DICSQDRAFT_60548: vesicle transport v-snare protein vti1 [K08493]
* DICSQDRAFT_170233: vesicle transport v-snare protein vti1 [K08493]
* DICSQDRAFT_183269: vesicle transport v-snare protein vti1 [K08493]
* DICSQDRAFT_155052: snare protein YKT6 [K08516]
* DICSQDRAFT_104646: vesicular-fusion protein SEC18 [K06027; EC 3.6.4.6]
* DICSQDRAFT_75793: TPR-like protein [K15296]
* DICSQDRAFT_130795: hypothetical protein [K07897; EC 3.6.5.2]
* DICSQDRAFT_39552: hypothetical protein [K07897; EC 3.6.5.2]
* DICSQDRAFT_55639: hypothetical protein [K20195]
* DICSQDRAFT_98416: hypothetical protein [K20179]
* DICSQDRAFT_73019: vacuolar protein sorting-associated protein 16 [K20180]
* DICSQDRAFT_95920: hypothetical protein [K20181]
* DICSQDRAFT_151549: Sec1-like protein [K20182]
* DICSQDRAFT_70739: hypothetical protein [K20177]
* DICSQDRAFT_68956: hypothetical protein [K20178]
* DICSQDRAFT_99868: hypothetical protein [K20183]
* DICSQDRAFT_48670: vacuolar assembling protein VPS41 [K20184]
* DICSQDRAFT_92671: vacuolar protein sorting-associated protein 45 [K12479]
* DICSQDRAFT_86757: endopeptidase [K01381; EC 3.4.23.25]
* DICSQDRAFT_136845: acid protease [K01381; EC 3.4.23.25]
* DICSQDRAFT_110456: acid protease [K01381; EC 3.4.23.25]
* DICSQDRAFT_150052: aspartic peptidase A1 [K01381; EC 3.4.23.25]
* DICSQDRAFT_183358: hypothetical protein [K01336; EC 3.4.21.48, 3.4.21.-]
* DICSQDRAFT_127445: serine proteinase [K01336; EC 3.4.21.48, 3.4.21.-]
* DICSQDRAFT_48664: alpha/beta-hydrolase [K17900; EC 3.1.1.3]
* DICSQDRAFT_100243: alpha/beta-hydrolase [K17900; EC 3.1.1.3]
* DICSQDRAFT_93815: alpha/beta-hydrolase [K17900; EC 3.1.1.3]
* DICSQDRAFT_154854: MFS general substrate transporter [K06902]
* DICSQDRAFT_80434: hypothetical protein [K14209]

The pathway described above: Autophagy - yeast - Dichomitus squalens
KEGG pathway dsq04138
Class: Cellular Processes > Transport and catabolism
